Vitamin B6 metabolism - Companilactobacillus farciminis
KEGG pathway lfm00750
Organism: Companilactobacillus farciminis (Prokaryotes > Bacteria > Bacilli > Companilactobacillus)
Genes are placed on KEGG's reference pathway by orthology. The organism may not use every step.
Class: Metabolism > Metabolism of cofactors and vitamins

## Reactions
2-Oxo-3-hydroxy-4-phosphobutanoate <=> O-Phospho-4-hydroxy-L-threonine. O-Phospho-4-hydroxy-L-threonine + 2-Oxoglutarate <=> 2-Oxo-3-hydroxy-4-phosphobutanoate + L-Glutamate (R05085, EC 2.6.1.52). Catalysed by phosphoserine aminotransferase: LF20184_05490.
O-Phospho-4-hydroxy-L-threonine => 4-Hydroxy-L-threonine. O-Phospho-4-hydroxy-L-threonine + H2O <=> 4-Hydroxy-L-threonine + Orthophosphate (R05086, EC 4.2.3.1). Catalysed by threonine synthase: LF20184_09995.
Pyridoxine <=> Pyridoxal. Pyridoxine + NADP+ <=> Pyridoxal + NADPH + H+ (R01708, EC 1.1.1.65). Catalysed by pyridoxine 4-dehydrogenase: LF20184_00760.

## Compounds on the reference map, across all species
Pyridoxal phosphate; L-Glutamine; D-Ribose 5-phosphate; D-Glyceraldehyde 3-phosphate; Succinate semialdehyde; Pyridoxal; Glycolaldehyde; D-Erythrose 4-phosphate; Pyridoxine; Pyridoxamine; Pyridoxine phosphate; Pyridoxamine phosphate; 4-Pyridoxate; 4-Pyridoxolactone; 2-(Acetamidomethylene)succinate; 3-Hydroxy-2-methylpyridine-5-carboxylate; 4-Phospho-D-erythronate; 2-(Hydroxymethyl)-4-oxobutanoate; 3-Hydroxy-2-methylpyridine-4,5-dicarboxylate; 2-(Hydroxymethyl)-3-(acetamidomethylene)succinate; 3-Hydroxy-4-hydroxymethyl-2-methylpyridine-5-carboxylate; 2-Methyl-3-hydroxy-5-formylpyridine-4-carboxylate; Isopyridoxal; 5-Pyridoxolactone; 2-Oxo-3-hydroxy-4-phosphobutanoate; O-Phospho-4-hydroxy-L-threonine; 4-Hydroxy-L-threonine; 2-Amino-3-oxo-4-phosphonooxybutyrate; 3-Amino-2-oxopropyl phosphate

## Related pathways
Glycolysis / Gluconeogenesis; Pentose phosphate pathway; Glyoxylate and dicarboxylate metabolism; Butanoate metabolism; Thiamine metabolism
